Organism: Raphanus raphanistrum
Source: PlantRegMap (part 2 of 5)
Method: promoter scan with the factor's binding motif, no further support

Genes with the motif in their promoter, continued:
RrC2445_p2 RrC24994_p1 RrC701_p4 RrC13693_p1 RrC5705_p2 RrC310_p5 RrC2601_p2 RrC16698_p2 RrC3248_p4 RrC3897_p1 RrC14570_p1 RrC36720_p1 RrC3234_p4 RrC9638_p1 RrC15438_p1 RrC3054_p3 RrC486_p3 RrC1036_p2 RrC322_p10 RrC2711_p3 RrC1389_p4 RrC13470_p1 RrC989_p5 RrC23550_p1 RrC1880_p3
RrC13247_p1 RrC308_p7 RrC1131_p1 RrC16501_p1 RrC1634_p5 RrC2624_p5 RrC1735_p3 RrC965_p3 RrC734_p5 RrC5581_p2 RrC4874_p1 RrC3885_p2 RrC10043_p2 RrC1337_p7 RrC9569_p1 RrC2832_p1 RrC272_p1 RrC19941_p1 RrC23860_p1 RrC24212_p1 RrC955_p1 RrC12474_p1 RrC3249_p2 RrC17844_p1 RrC658_p2
RrC172_p3 RrC21561_p2 RrC2770_p4 RrC3217_p1 RrC4850_p4 RrC16083_p1 RrC32558_p1 RrC158_p6 RrC77_p12 RrC19223_p1 RrC97_p6 RrC8044_p2 RrC10451_p1 RrC43812_p1 RrC2185_p2 RrC9113_p1 RrC9512_p1 RrC14518_p1 RrC53761_p1 RrC120_p5 RrC13473_p1 RrC18985_p1 RrC375_p2 RrC1069_p4 RrC123_p9
RrC104_p4 RrC19120_p1 RrC4337_p1 RrC2177_p1 RrC568_p5 RrC130_p7 RrC968_p7 RrC568_p6 RrC7571_p2 RrC211_p6 RrC15062_p1 RrC2112_p2 RrC5840_p1 RrC13981_p1 RrC2115_p3 RrC19563_p1 RrC4201_p1 RrC26446_p1 RrC451_p1 RrC6164_p1 RrC16239_p2 RrC6384_p1 RrC309_p4 RrC25159_p1 RrC10812_p1
RrC914_p2 RrC5933_p3 RrC867_p5 RrC267_p4 RrC7339_p1 RrC20076_p1 RrC41405_p1 RrC231_p7 RrC4447_p3 RrC18219_p1 RrC881_p2 RrC2313_p5 RrC10617_p2 RrC399_p3 RrC1298_p2 RrC1559_p1 RrC1_p24 RrC10396_p1 RrC55_p8 RrC1660_p1 RrC4476_p1 RrC1261_p3 RrC888_p6 RrC16100_p1 RrC12493_p1
RrC517_p4 RrC1522_p5 RrC1279_p1 RrC7944_p1 RrC18646_p1 RrC21797_p1 RrC35769_p1 RrC2244_p2 RrC210_p8 RrC2952_p1 RrC1145_p7 RrC7862_p1 RrC4370_p1 RrC8185_p1 RrC929_p2 RrC11934_p1 RrC1056_p1 RrC16157_p1 RrC18189_p2 RrC5405_p2 RrC10086_p1 RrC25_p13 RrC20066_p1 RrC4670_p1 RrC10257_p1
RrC49240_p1 RrC2116_p4 RrC1551_p3 RrC1543_p4 RrC4918_p2 RrC8157_p3 RrC6399_p1 RrC401_p1 RrC5602_p2 RrC9444_p1 RrC479_p2 RrC7707_p1 RrC5520_p1 RrC6449_p1 RrC9_p6 RrC18662_p1 RrC4628_p2 RrC867_p1 RrC6120_p1 RrC804_p3 RrC6175_p1 RrC106_p5 RrC406_p4 RrC1600_p2 RrC1532_p5
RrC1090_p4 RrC2961_p3 RrC1455_p3 RrC3711_p1 RrC770_p3 RrC13082_p1 RrC7916_p3 RrC3516_p3 RrC6546_p1 RrC6195_p2 RrC9191_p1 RrC10533_p1 RrC1868_p4 RrC8389_p2 RrC15405_p1 RrC11417_p1 RrC6746_p3 RrC199_p14 RrC6290_p1 RrC1874_p1 RrC8617_p1 RrC566_p5 RrC9292_p1 RrC744_p2 RrC5556_p2
RrC3804_p4 RrC2027_p1 RrC6650_p2 RrC3828_p3 RrC847_p1 RrC19424_p1 RrC7852_p3 RrC1752_p2 RrC23120_p1 RrC1313_p2 RrC426_p5 RrC2218_p5 RrC5538_p3 RrC45_p9 RrC3159_p4 RrC4936_p2 RrC379_p4 RrC3827_p2 RrC5818_p1 RrC483_p2 RrC930_p2 RrC20502_p1 RrC692_p4 RrC31_p6 RrC435_p9
RrC542_p2 RrC4431_p3 RrC8517_p1 RrC5772_p3 RrC3190_p4 RrC4244_p1 RrC8534_p1 RrC32146_p1 RrC13261_p3 RrC2434_p3 RrC1460_p3 RrC250_p5 RrC68_p1 RrC10496_p2 RrC5775_p1 RrC1244_p6 RrC26780_p1 RrC2482_p3 RrC14130_p1 RrC4083_p3 RrC21831_p2 RrC2883_p2 RrC2125_p4 RrC1616_p3 RrC8441_p2
RrC1640_p1 RrC4656_p1 RrC330_p5 RrC2284_p1 RrC11885_p2 RrC1107_p1 RrC1884_p5 RrC14784_p1 RrC1961_p2 RrC7281_p2 RrC36567_p1 RrC8108_p1 RrC253_p2 RrC28960_p1 RrC1655_p2 RrC8230_p1 RrC591_p6 RrC14191_p1 RrC3875_p1 RrC2950_p1 RrC1450_p2 RrC367_p3 RrC6865_p1 RrC42246_p1 RrC990_p3
RrC1966_p4 RrC9219_p1 RrC7977_p2 RrC270_p5 RrC16113_p1 RrC1911_p5 RrC288_p3 RrC3058_p1 RrC4679_p3 RrC817_p5 RrC11419_p2 RrC684_p7 RrC1853_p1 RrC1878_p3 RrC4060_p2 RrC1475_p2 RrC2237_p4 RrC18122_p1 RrC1457_p3 RrC1325_p5 RrC10936_p1 RrC27953_p1 RrC25_p3 RrC12173_p2 RrC18864_p1
RrC6697_p2 RrC6012_p1 RrC769_p3 RrC11480_p1 RrC8174_p1 RrC10764_p1 RrC606_p1 RrC10049_p2 RrC4991_p1 RrC2096_p1 RrC15807_p1 RrC737_p7 RrC10850_p1 RrC8004_p1 RrC5691_p2 RrC6772_p2 RrC761_p6 RrC9887_p2 RrC11958_p1 RrC14016_p1 RrC1623_p2 RrC423_p1 RrC180_p5 RrC632_p7 RrC1518_p5
RrC2676_p1 RrC3694_p3 RrC2104_p4 RrC5974_p1 RrC14398_p1 RrC618_p2 RrC59_p7 RrC1136_p4 RrC3412_p1 RrC5560_p2 RrC2856_p4 RrC6686_p2 RrC12265_p1 RrC335_p8 RrC4091_p1 RrC1283_p2 RrC31970_p1 RrC3465_p2 RrC9302_p3 RrC6028_p1 RrC1890_p2 RrC127_p8 RrC7991_p1 RrC5674_p2 RrC26002_p1
RrC381_p1 RrC10298_p2 RrC2671_p3 RrC10319_p2 RrC705_p5 RrC14184_p1 RrC4938_p1 RrC17719_p1 RrC1236_p2 RrC6277_p2 RrC8197_p2 RrC445_p5 RrC239_p4 RrC37696_p1 RrC1017_p4 RrC2494_p4 RrC21775_p1 RrC11173_p1 RrC43172_p1 RrC1806_p5 RrC50_p9 RrC302_p2 RrC15217_p1 RrC193_p6 RrC10747_p2
RrC1749_p3 RrC4650_p2 RrC2484_p4 RrC26178_p1 RrC1182_p2 RrC6098_p3 RrC14686_p1 RrC260_p5 RrC9212_p1 RrC1781_p1 RrC6812_p1 RrC20103_p1 RrC1089_p7 RrC169_p2 RrC427_p6 RrC1248_p3 RrC378_p5 RrC5056_p1 RrC7892_p1 RrC6494_p2 RrC1733_p1 RrC1852_p5 RrC2289_p1 RrC13406_p1 RrC10491_p2
RrC11700_p2 RrC2371_p3 RrC9321_p2 RrC450_p5 RrC22942_p1 RrC19172_p2 RrC8429_p1 RrC1663_p3 RrC12068_p2 RrC46_p8 RrC12460_p2 RrC5715_p2 RrC104_p5 RrC1758_p7 RrC1523_p2 RrC70_p10 RrC669_p8 RrC3238_p4 RrC27853_p1 RrC27142_p1 RrC151_p9 RrC4065_p1 RrC7887_p1 RrC15109_p2 RrC4_p2
RrC6157_p2 RrC15564_p2 RrC6951_p2 RrC1839_p6 RrC732_p1 RrC17947_p2 RrC4940_p1 RrC3323_p1 RrC2167_p1 RrC3084_p5 RrC5511_p1 RrC707_p5 RrC1046_p5 RrC24465_p1 RrC10716_p1 RrC11756_p1 RrC1062_p1 RrC2518_p1 RrC641_p4 RrC15805_p1 RrC4889_p2 RrC8785_p1 RrC3508_p2 RrC746_p2 RrC164_p7
RrC273_p3 RrC3322_p3 RrC7153_p1 RrC6772_p1 RrC5060_p4 RrC2777_p3 RrC8372_p3 RrC12094_p1 RrC3467_p3 RrC1496_p4 RrC6558_p1 RrC39_p12 RrC14619_p2 RrC921_p5 RrC911_p4 RrC864_p5 RrC22356_p1 RrC9902_p1 RrC10270_p2 RrC3418_p3 RrC559_p9 RrC18614_p1 RrC1222_p4 RrC6932_p3 RrC2147_p3
RrC737_p8 RrC11552_p2 RrC5643_p1 RrC8_p2 RrC2742_p1 RrC29067_p1 RrC3673_p2 RrC235_p10 RrC16177_p1 RrC455_p4 RrC7186_p1 RrC3870_p3 RrC602_p2 RrC6797_p1 RrC1239_p3 RrC12932_p1 RrC18_p4 RrC9007_p2 RrC196_p5 RrC28008_p1 RrC7498_p2 RrC6717_p1 RrC4549_p1 RrC792_p5 RrC12761_p2
RrC51_p2 RrC8672_p1 RrC700_p9 RrC8403_p1 RrC5572_p1 RrC10860_p1 RrC1919_p4 RrC46_p13 RrC11718_p2 RrC6301_p1 RrC4861_p4 RrC4488_p1 RrC1417_p4 RrC789_p5 RrC38544_p1 RrC2688_p3 RrC1121_p3 RrC9694_p2 RrC1249_p1 RrC1563_p3 RrC34_p13 RrC20124_p1 RrC10872_p1 RrC4527_p3 RrC14075_p1
RrC3016_p2 RrC208_p1 RrC235_p2 RrC15522_p1 RrC1925_p1 RrC7779_p2 RrC4169_p1 RrC13836_p1 RrC22_p3 RrC7163_p1 RrC515_p7 RrC3773_p1 RrC17346_p1 RrC812_p1 RrC4165_p2 RrC7342_p2 RrC2746_p1 RrC3782_p4 RrC390_p7 RrC1033_p2 RrC1601_p3 RrC4862_p1 RrC1437_p6 RrC5517_p2 RrC1869_p5
RrC208_p2 RrC2823_p1 RrC1115_p1 RrC11299_p1 RrC5667_p2 RrC1859_p6 RrC864_p6 RrC2483_p2 RrC3825_p2 RrC3603_p2 RrC1454_p7 RrC20804_p2 RrC4563_p4 RrC2576_p5 RrC3664_p3 RrC164_p10 RrC12440_p2 RrC12290_p1 RrC13092_p1 RrC29018_p1 RrC3923_p4 RrC12859_p1 RrC2115_p1 RrC100_p12 RrC5422_p1
RrC913_p3 RrC742_p2 RrC11422_p1 RrC18998_p1 RrC22227_p1 RrC1485_p2 RrC1690_p3 RrC371_p7 RrC6637_p2 RrC3996_p1 RrC15545_p1 RrC8128_p2 RrC2660_p3 RrC3285_p3 RrC9509_p2 RrC8038_p2 RrC5731_p2 RrC15359_p1 RrC30751_p1 RrC2433_p6 RrC314_p3 RrC818_p5 RrC2170_p2 RrC13874_p1 RrC9593_p1
RrC6240_p2 RrC10962_p1 RrC8093_p1 RrC9342_p1 RrC13310_p3 RrC199_p13 RrC6895_p1 RrC1832_p4 RrC3203_p2 RrC23699_p2 RrC6263_p2 RrC1465_p5 RrC2265_p1 RrC23201_p2 RrC949_p3 RrC18488_p1 RrC502_p4 RrC12904_p1 RrC1494_p3 RrC2867_p3 RrC5167_p2 RrC1347_p5 RrC546_p6 RrC14686_p3 RrC4802_p1
RrC1420_p6 RrC17079_p1 RrC1385_p2 RrC3454_p1 RrC1389_p2 RrC4336_p3 RrC10225_p1 RrC3317_p1 RrC19579_p1 RrC1490_p1 RrC9685_p2 RrC412_p4 RrC14342_p2 RrC2093_p4 RrC1535_p3 RrC995_p2 RrC14146_p1 RrC1145_p5 RrC15924_p1 RrC2008_p3 RrC17_p3 RrC6713_p1 RrC2453_p1 RrC9882_p1 RrC151_p5
RrC11857_p1 RrC961_p3 RrC11259_p1 RrC17088_p1 RrC206_p4 RrC18393_p1 RrC13551_p2 RrC36750_p1 RrC3974_p3 RrC418_p2 RrC337_p1 RrC156_p5 RrC5556_p3 RrC2630_p3 RrC751_p5 RrC12354_p1 RrC132_p2 RrC2834_p2 RrC15224_p1 RrC4856_p3 RrC4068_p2 RrC185_p7 RrC15540_p1 RrC260_p7 RrC10408_p1
RrC1325_p6 RrC1373_p3 RrC6146_p1 RrC6833_p1 RrC43951_p1 RrC764_p6 RrC9171_p2 RrC8087_p1 RrC30030_p1 RrC25826_p1 RrC9313_p1 RrC2325_p3 RrC12446_p2 RrC6163_p1 RrC4651_p1 RrC21110_p1 RrC6773_p1 RrC536_p2 RrC2448_p1 RrC71_p1 RrC2797_p2 RrC3858_p1 RrC10847_p3 RrC9156_p1 RrC47_p3
RrC4723_p2 RrC8813_p3 RrC11145_p1 RrC19508_p2 RrC3926_p1 RrC382_p5 RrC4688_p2 RrC5601_p2 RrC25143_p1 RrC2338_p2 RrC638_p2 RrC1129_p2 RrC1543_p6 RrC142_p8 RrC10244_p1 RrC35538_p1 RrC2179_p6 RrC350_p11 RrC16640_p1 RrC4430_p4 RrC6220_p1 RrC5408_p3 RrC3727_p1 RrC32990_p1 RrC2140_p5
RrC602_p3 RrC2481_p2 RrC1622_p3 RrC26696_p1 RrC556_p5 RrC418_p5 RrC19780_p1 RrC7335_p2 RrC106_p6 RrC8411_p1 RrC366_p4 RrC3383_p1 RrC432_p3 RrC2935_p2 RrC28907_p1 RrC32940_p1 RrC6749_p1 RrC5625_p3 RrC509_p3 RrC2797_p3 RrC4372_p3 RrC17727_p1 RrC484_p8 RrC1454_p1 RrC20553_p1
RrC541_p9 RrC438_p4 RrC3373_p2 RrC1674_p3 RrC6683_p1 RrC22186_p1 RrC3109_p4 RrC149_p6 RrC2020_p1 RrC14937_p1 RrC3428_p1 RrC2323_p1 RrC14586_p1 RrC12181_p1 RrC13039_p1 RrC5098_p2 RrC356_p6 RrC103_p1 RrC852_p2 RrC878_p2 RrC1093_p4 RrC3443_p4 RrC1951_p3 RrC6647_p1 RrC1002_p4
RrC2681_p2 RrC26179_p1 RrC5323_p2 RrC10519_p2 RrC5226_p2 RrC7261_p3 RrC45251_p1 RrC6852_p1 RrC1876_p1 RrC23907_p1 RrC186_p1 RrC2694_p3 RrC3422_p2 RrC92_p5 RrC3142_p1 RrC1510_p1 RrC13009_p1 RrC10843_p2 RrC54_p2 RrC5244_p1 RrC1459_p5 RrC3036_p2 RrC24145_p1 RrC2226_p2 RrC906_p2
RrC560_p1 RrC8929_p1 RrC39_p9 RrC2603_p1 RrC974_p6 RrC12472_p1 RrC5401_p1 RrC556_p3 RrC29848_p1 RrC3907_p2 RrC2543_p1 RrC452_p1 RrC1117_p8 RrC5528_p3 RrC14106_p1 RrC47590_p1 RrC12589_p1 RrC1393_p4 RrC33_p4 RrC5114_p1 RrC16258_p1 RrC2148_p5 RrC12039_p1 RrC4786_p1 RrC15573_p1
RrC1009_p3 RrC1472_p5 RrC3582_p5 RrC403_p1 RrC9773_p1 RrC1312_p5 RrC7183_p1 RrC19087_p1 RrC1312_p6 RrC16_p2 RrC16091_p2 RrC14273_p2 RrC15922_p1 RrC14077_p1 RrC17_p6 RrC20770_p1 RrC3311_p3 RrC24910_p1 RrC13016_p1 RrC1371_p3 RrC23849_p1 RrC5251_p1 RrC3000_p4 RrC890_p1 RrC29391_p1
RrC2123_p5 RrC15621_p1 RrC9350_p1 RrC9649_p2 RrC37387_p1 RrC5270_p1 RrC990_p6 RrC6648_p1 RrC4601_p1 RrC3745_p3 RrC15980_p1 RrC4228_p2 RrC3822_p5 RrC314_p4 RrC8808_p2 RrC46642_p1 RrC390_p1 RrC1706_p4 RrC34301_p1 RrC20645_p1 RrC13298_p1 RrC11228_p1 RrC11855_p1 RrC1487_p1 RrC5223_p1
RrC5152_p1 RrC27543_p1 RrC8695_p1 RrC5643_p2 RrC595_p7 RrC903_p3 RrC32_p2 RrC277_p8 RrC1059_p3 RrC918_p7 RrC2712_p4 RrC27027_p1 RrC1539_p5 RrC4556_p2 RrC111_p2 RrC5376_p3 RrC472_p5 RrC7735_p2 RrC382_p9 RrC6751_p2 RrC6132_p1 RrC4309_p3 RrC2342_p2 RrC10931_p2 RrC3422_p3
RrC2004_p2 RrC8667_p2 RrC29167_p1 RrC1127_p3 RrC6999_p1 RrC1406_p5 RrC3014_p3 RrC29242_p1 RrC5023_p2 RrC333_p5 RrC132_p6 RrC5866_p1 RrC6598_p1 RrC20897_p1 RrC3962_p2 RrC17271_p1 RrC21033_p1 RrC508_p5 RrC970_p3 RrC490_p3 RrC200_p4 RrC73_p4 RrC14980_p1 RrC1160_p2 RrC1906_p1
RrC6018_p1 RrC1527_p1 RrC3094_p4 RrC13865_p1 RrC487_p2 RrC11181_p3 RrC12509_p2 RrC23958_p1 RrC3415_p1 RrC5179_p1 RrC57166_p1 RrC2520_p3 RrC570_p6 RrC22902_p1 RrC13613_p1 RrC424_p6 RrC19914_p1 RrC8113_p1 RrC2608_p4 RrC7771_p1 RrC8559_p1 RrC499_p6 RrC2492_p2 RrC657_p3 RrC4665_p1
RrC386_p3 RrC190_p1 RrC3408_p1 RrC9301_p2 RrC3657_p1 RrC128_p6 RrC4474_p2 RrC42875_p1 RrC3825_p1 RrC371_p1 RrC6382_p1 RrC386_p4 RrC59719_p1 RrC3856_p1 RrC1353_p1 RrC17668_p2 RrC1627_p3 RrC1019_p2 RrC31_p1 RrC19435_p2 RrC2653_p2 RrC27441_p1 RrC562_p4 RrC672_p2 RrC32233_p1
RrC1762_p2 RrC184_p6 RrC11833_p1 RrC882_p3 RrC5996_p1 RrC2408_p1 RrC5334_p3 RrC14764_p1 RrC558_p7 RrC23859_p1 RrC21660_p1 RrC6321_p3 RrC4761_p2 RrC19905_p1 RrC986_p2 RrC8243_p1 RrC5826_p3 RrC606_p12 RrC7033_p1 RrC717_p1 RrC3284_p5 RrC10017_p2 RrC6142_p2 RrC2389_p2 RrC20782_p1
RrC4713_p2 RrC19415_p1 RrC1950_p7 RrC29163_p1 RrC4817_p2 RrC5521_p2 RrC8119_p2 RrC7259_p1 RrC10133_p1 RrC2553_p2 RrC6267_p1 RrC3982_p4 RrC4837_p1 RrC125_p7 RrC11014_p2 RrC1_p11 RrC388_p8 RrC8663_p2 RrC13873_p1 RrC85_p5 RrC3960_p1 RrC3735_p7 RrC179_p3 RrC1449_p1 RrC5078_p2
RrC4510_p3 RrC55_p11 RrC8_p17 RrC14605_p2 RrC6318_p1 RrC1724_p6 RrC1594_p2 RrC968_p4 RrC4764_p2 RrC830_p1 RrC285_p1 RrC19531_p1 RrC14982_p1 RrC14076_p2 RrC7954_p1 RrC811_p4 RrC34994_p1 RrC11_p12 RrC3751_p2 RrC1728_p1 RrC1210_p2 RrC234_p9 RrC358_p2 RrC11371_p1 RrC18465_p1
RrC8790_p1 RrC312_p5 RrC26691_p1 RrC1125_p4 RrC240_p6 RrC2310_p1 RrC4097_p3 RrC13118_p1 RrC244_p6 RrC2186_p3 RrC24637_p1 RrC121_p4 RrC2535_p1 RrC786_p9 RrC544_p7 RrC6213_p2 RrC1839_p5 RrC379_p2 RrC999_p6 RrC2636_p2 RrC22393_p1 RrC260_p1 RrC100_p6 RrC15080_p1 RrC4790_p3
RrC19318_p1 RrC632_p1 RrC2704_p4 RrC327_p8 RrC19285_p1 RrC8354_p2 RrC6711_p1 RrC387_p3 RrC56_p5 RrC2875_p2 RrC3211_p3 RrC602_p6 RrC12365_p2 RrC9079_p1 RrC21066_p1 RrC5118_p1 RrC310_p9 RrC10448_p1 RrC1271_p2 RrC7600_p1 RrC27681_p1 RrC39_p10 RrC6612_p4 RrC5810_p1 RrC6836_p2
RrC15237_p1 RrC2567_p2 RrC1111_p8 RrC13965_p1 RrC5614_p2 RrC7858_p2 RrC11577_p1 RrC623_p6 RrC8281_p3 RrC2110_p2 RrC19960_p1 RrC4916_p1 RrC4384_p1 RrC14123_p1 RrC1229_p4 RrC1118_p6 RrC394_p4 RrC5490_p2 RrC3250_p3 RrC145_p1 RrC14290_p1 RrC277_p9 RrC2636_p4 RrC4426_p2 RrC11700_p3
RrC5063_p2 RrC10678_p1 RrC18576_p1 RrC1827_p5 RrC1961_p5 RrC259_p4 RrC14540_p1 RrC40370_p1 RrC9539_p2 RrC4669_p1 RrC1554_p6 RrC23296_p1 RrC9074_p1 RrC147_p10 RrC3072_p2 RrC4256_p3 RrC7996_p2 RrC10232_p1 RrC10163_p2 RrC38_p3 RrC2519_p1 RrC1796_p2 RrC2527_p2 RrC11056_p1 RrC2185_p3
RrC2691_p5 RrC10494_p1 RrC7738_p1 RrC728_p6 RrC15650_p1 RrC1935_p3 RrC2143_p1 RrC10870_p1 RrC364_p2 RrC1192_p2 RrC3284_p1 RrC8980_p2 RrC4522_p1 RrC23245_p1 RrC1219_p3 RrC34956_p1 RrC1932_p3 RrC644_p7 RrC18574_p1 RrC5846_p2 RrC17365_p2 RrC30367_p1 RrC7464_p2 RrC29489_p1 RrC4430_p3
RrC7430_p1 RrC11311_p1 RrC3328_p1 RrC1243_p1 RrC15492_p2 RrC12192_p1 RrC27342_p1 RrC1136_p9 RrC1394_p2 RrC3028_p1 RrC11429_p2 RrC9372_p1 RrC5344_p2 RrC9151_p1 RrC8506_p3 RrC8174_p2 RrC8246_p1 RrC6822_p1 RrC2744_p1 RrC7181_p1 RrC6511_p2 RrC4000_p2 RrC6758_p2 RrC17695_p1 RrC5215_p1
RrC5096_p1 RrC2037_p2 RrC2243_p3 RrC9319_p1 RrC1489_p6 RrC260_p2 RrC435_p5 RrC67_p4 RrC2494_p1 RrC2107_p4 RrC8064_p1 RrC4129_p1 RrC28003_p1 RrC22777_p1 RrC2938_p3 RrC681_p3 RrC4456_p1 RrC576_p4 RrC743_p2 RrC3984_p1 RrC433_p3 RrC5017_p2 RrC1605_p1 RrC1686_p5 RrC419_p4
RrC8603_p1 RrC1975_p1 RrC292_p11 RrC2532_p2 RrC3586_p5 RrC3836_p1 RrC22768_p1 RrC38518_p1 RrC5014_p1 RrC1532_p6 RrC964_p2 RrC1746_p4 RrC2131_p1 RrC3902_p3 RrC14853_p2 RrC37625_p1 RrC32297_p1 RrC7014_p1 RrC426_p1 RrC1718_p3 RrC9544_p1 RrC1683_p3 RrC247_p6 RrC19782_p1 RrC10040_p1
RrC10831_p1 RrC4825_p1 RrC12448_p1 RrC24609_p1 RrC7120_p4 RrC454_p1 RrC15085_p1 RrC1862_p5 RrC2300_p3 RrC2674_p2 RrC1704_p1 RrC1747_p1 RrC13973_p1 RrC1142_p2 RrC7848_p1 RrC4474_p3 RrC221_p9 RrC1193_p5 RrC10005_p2 RrC12599_p1 RrC12684_p2 RrC14626_p1 RrC3246_p2 RrC6921_p2 RrC17866_p1
RrC11030_p1 RrC5880_p3 RrC11971_p2 RrC7467_p3 RrC9516_p2 RrC16423_p2 RrC3050_p2 RrC9847_p1 RrC2691_p3 RrC11726_p2 RrC18858_p1 RrC58_p3 RrC1932_p2 RrC5077_p1 RrC2771_p2 RrC856_p6 RrC74_p4 RrC11638_p1 RrC18757_p1 RrC7053_p2 RrC3120_p1 RrC922_p1 RrC9718_p1 RrC3549_p1 RrC1275_p2
RrC22293_p1 RrC49_p3 RrC28966_p1 RrC8723_p1 RrC3483_p2 RrC2021_p4 RrC10323_p1 RrC11807_p1 RrC466_p2 RrC700_p8 RrC1472_p1 RrC415_p3 RrC30195_p1 RrC12217_p1 RrC9230_p2 RrC1252_p2 RrC7247_p1 RrC5041_p3 RrC4861_p2 RrC1846_p1 RrC763_p7 RrC40124_p1 RrC1198_p1 RrC4350_p1 RrC2_p6
RrC2158_p1 RrC35854_p1 RrC911_p3 RrC13067_p1 RrC4416_p2 RrC5294_p1 RrC1262_p3 RrC714_p2 RrC1486_p3 RrC188_p2 RrC9478_p1 RrC5791_p3 RrC28_p1 RrC2926_p2 RrC4092_p1 RrC7263_p1 RrC3994_p3 RrC15860_p2 RrC302_p8 RrC181_p3 RrC797_p6 RrC311_p6 RrC2144_p2 RrC2272_p1 RrC7320_p1
RrC455_p1 RrC1438_p4 RrC1496_p3 RrC17894_p1 RrC6230_p1 RrC231_p9 RrC8159_p1 RrC98_p7 RrC7137_p1 RrC859_p7 RrC10377_p2 RrC15345_p2 RrC13959_p1 RrC9660_p1 RrC2057_p1 RrC1041_p1 RrC10357_p1 RrC4694_p1 RrC6735_p1 RrC950_p5 RrC33406_p1 RrC2299_p1 RrC6836_p3 RrC2393_p5 RrC6518_p1
RrC6816_p5 RrC31_p3 RrC780_p5 RrC13650_p1 RrC6960_p1 RrC16353_p1 RrC5939_p1 RrC1921_p4 RrC19470_p1 RrC5438_p5 RrC4772_p1 RrC29277_p1 RrC3258_p5 RrC1792_p1 RrC146_p2 RrC4431_p1 RrC6748_p1 RrC3553_p3 RrC13547_p3 RrC4172_p1 RrC113_p2 RrC1531_p5 RrC24730_p1 RrC5220_p1 RrC4217_p2
RrC4169_p2 RrC1008_p3 RrC66_p10 RrC7195_p1 RrC3_p7 RrC8690_p1 RrC26000_p1 RrC5615_p3 RrC21289_p1 RrC26495_p1 RrC253_p3 RrC2152_p5 RrC362_p6 RrC918_p3 RrC1361_p1 RrC4942_p1 RrC5879_p2 RrC80_p9 RrC17309_p1 RrC21759_p1 RrC10220_p1 RrC11509_p1 RrC4323_p2 RrC210_p2 RrC535_p1
RrC3612_p3 RrC21254_p1 RrC8666_p1 RrC32_p3 RrC11666_p2 RrC22816_p1 RrC4678_p3 RrC3251_p2 RrC15264_p1 RrC9097_p1 RrC16192_p1 RrC852_p3 RrC2203_p3 RrC23623_p1 RrC25208_p1 RrC10285_p1 RrC3740_p3 RrC5640_p1 RrC5456_p3 RrC19992_p1 RrC10838_p2 RrC4470_p3 RrC405_p4 RrC2428_p2 RrC6732_p1
RrC7595_p2 RrC2755_p2 RrC781_p7 RrC3367_p4 RrC2088_p1 RrC9172_p1 RrC8331_p1 RrC2675_p1 RrC3858_p2 RrC1003_p1 RrC6422_p2 RrC2862_p1 RrC1473_p5 RrC1161_p5 RrC7586_p1 RrC5437_p1 RrC363_p5 RrC11153_p1 RrC2644_p2 RrC35712_p1 RrC13402_p1 RrC1705_p3 RrC4367_p2 RrC8900_p1 RrC1060_p3
RrC2724_p1 RrC2082_p2 RrC3356_p1 RrC206_p9 RrC2613_p4 RrC136_p5 RrC2721_p2 RrC742_p7 RrC3527_p1 RrC2408_p2 RrC4342_p1 RrC15175_p1 RrC3700_p3 RrC3219_p2 RrC1841_p6 RrC2063_p4 RrC632_p6 RrC5001_p3 RrC9387_p1 RrC11243_p1 RrC1011_p2 RrC8051_p1 RrC115_p7 RrC20908_p1 RrC6_p9
RrC4878_p2 RrC6361_p3 RrC6135_p1 RrC4758_p3 RrC23598_p1 RrC5154_p3 RrC2804_p2 RrC3070_p1 RrC1495_p5 RrC180_p2 RrC2592_p1 RrC4384_p2 RrC123_p4 RrC6013_p1 RrC4897_p1 RrC5832_p2 RrC8964_p1 RrC1575_p6 RrC7759_p2 RrC8677_p1 RrC994_p1 RrC11612_p1 RrC376_p11 RrC3753_p1 RrC5804_p2
RrC596_p5 RrC760_p4 RrC2061_p1 RrC2685_p3 RrC757_p1 RrC5980_p4 RrC7208_p1 RrC2631_p1 RrC3985_p3 RrC14897_p2 RrC362_p7 RrC16269_p1 RrC3950_p1 RrC49_p8 RrC28_p14 RrC346_p5 RrC1677_p2 RrC2806_p4 RrC1828_p2 RrC4443_p2 RrC6154_p1 RrC454_p4 RrC5314_p1 RrC784_p2 RrC52_p1
RrC741_p3 RrC42360_p1 RrC40_p6 RrC2993_p1 RrC14080_p2 RrC4742_p3 RrC907_p6 RrC1111_p9 RrC23865_p1 RrC1777_p2 RrC2092_p4 RrC11293_p1 RrC7176_p1 RrC624_p9 RrC282_p4 RrC2450_p4 RrC3893_p2 RrC9244_p1 RrC2864_p2 RrC10556_p1 RrC5961_p1 RrC11968_p1 RrC1696_p3 RrC12397_p1 RrC2914_p2
RrC13219_p1 RrC10881_p1 RrC4226_p3 RrC2051_p1 RrC44286_p1 RrC818_p6 RrC6172_p2 RrC256_p4 RrC2577_p3 RrC6225_p2 RrC1406_p4 RrC1829_p6 RrC257_p8 RrC5881_p2 RrC10234_p1 RrC21754_p1 RrC1541_p4 RrC13490_p1 RrC10998_p3 RrC1227_p1 RrC70_p9 RrC819_p2 RrC452_p6 RrC39887_p1 RrC797_p3
RrC11565_p1 RrC1475_p1 RrC10083_p2 RrC16543_p1 RrC285_p4 RrC5273_p2 RrC3551_p2 RrC30692_p1 RrC4716_p5 RrC1307_p2 RrC35477_p1 RrC2_p4 RrC64_p6 RrC12135_p2 RrC10680_p1 RrC8095_p2 RrC11930_p2 RrC11_p10 RrC2135_p2 RrC279_p3 RrC1926_p2 RrC13519_p1 RrC12754_p1 RrC6026_p2 RrC11059_p1
RrC1950_p1 RrC31066_p1 RrC24406_p1 RrC13757_p1 RrC4840_p2 RrC1162_p2 RrC1493_p3 RrC26035_p1 RrC4541_p2 RrC232_p8 RrC8382_p2 RrC767_p2 RrC2894_p1 RrC11781_p1 RrC7094_p1 RrC2359_p2 RrC1276_p1 RrC6643_p1 RrC726_p3 RrC12914_p1 RrC729_p1 RrC1791_p4 RrC714_p1 RrC4292_p3 RrC965_p4
RrC45208_p1 RrC935_p2 RrC363_p3 RrC2832_p3 RrC416_p5 RrC12749_p1 RrC1085_p3 RrC203_p4 RrC13185_p1 RrC7582_p1 RrC287_p2 RrC6437_p1 RrC7266_p1 RrC1623_p4 RrC783_p3 RrC3680_p1 RrC405_p6 RrC1819_p1 RrC6967_p2 RrC8382_p1 RrC16341_p2 RrC2722_p1 RrC10492_p2 RrC23660_p1 RrC2570_p1
RrC12656_p1 RrC2716_p1 RrC87_p1 RrC3219_p3 RrC7734_p1 RrC7017_p3 RrC888_p8 RrC1796_p3 RrC176_p9 RrC2116_p2 RrC583_p3 RrC228_p2 RrC1378_p2 RrC1410_p1 RrC9573_p2 RrC2743_p2 RrC2976_p2 RrC19484_p1 RrC15021_p1 RrC1688_p3 RrC7877_p1 RrC873_p5 RrC39_p13 RrC4846_p2 RrC867_p7
RrC1436_p7 RrC2031_p5 RrC5718_p1 RrC7568_p5 RrC13676_p1 RrC823_p11 RrC2458_p5 RrC15589_p3 RrC7414_p2 RrC2717_p1 RrC6970_p1 RrC11660_p1 RrC1023_p4 RrC3783_p4 RrC4799_p3 RrC72_p6 RrC23132_p1 RrC6_p10 RrC1924_p5 RrC13528_p1 RrC19221_p1 RrC12308_p1 RrC170_p1 RrC2393_p4 RrC39229_p1
RrC2719_p2 RrC3353_p2 RrC5662_p1 RrC13592_p1 RrC1552_p7 RrC6537_p1 RrC6839_p1 RrC12481_p2 RrC3195_p1 RrC3412_p2 RrC9736_p1 RrC2093_p2 RrC862_p7 RrC29448_p1 RrC9089_p1 RrC797_p5 RrC12891_p2 RrC5588_p1 RrC3684_p2 RrC765_p3 RrC62_p7 RrC20850_p2 RrC16249_p1 RrC3614_p4 RrC1769_p2
RrC16673_p1 RrC4249_p1 RrC6713_p2 RrC1319_p2 RrC16331_p1 RrC601_p4 RrC3159_p5 RrC4649_p4 RrC4933_p3 RrC1187_p4 RrC1230_p4 RrC229_p2 RrC654_p8 RrC6768_p1 RrC4047_p3 RrC24961_p1 RrC3076_p2 RrC46637_p1 RrC2460_p3 RrC1771_p2 RrC17005_p1 RrC414_p5 RrC1469_p5 RrC52_p10 RrC803_p4
RrC4835_p2 RrC2629_p1 RrC3551_p3 RrC2240_p4 RrC5043_p2 RrC1198_p6 RrC16_p11 RrC803_p3 RrC5293_p1 RrC4288_p1 RrC2092_p3 RrC6861_p3 RrC93_p1 RrC1487_p2 RrC187_p6 RrC14779_p3 RrC8779_p2 RrC24440_p1 RrC109_p2 RrC279_p4 RrC9087_p1 RrC10108_p3 RrC3630_p1 RrC585_p1 RrC17123_p1
RrC1985_p7 RrC888_p2 RrC2501_p3 RrC360_p6 RrC7547_p2 RrC14566_p1 RrC5650_p2 RrC7462_p1 RrC31_p7 RrC2970_p1 RrC10599_p1 RrC19761_p2 RrC7513_p2 RrC5160_p3 RrC8264_p1 RrC7559_p1 RrC589_p6 RrC908_p9 RrC2158_p3 RrC12272_p1 RrC14906_p1 RrC17696_p1 RrC10650_p2 RrC2565_p1 RrC7400_p2
RrC7006_p2 RrC1275_p1 RrC561_p7 RrC17982_p1 RrC10965_p1 RrC6108_p2 RrC12045_p1 RrC856_p1 RrC6482_p2 RrC380_p5 RrC1267_p5 RrC12305_p1 RrC8548_p1 RrC4660_p1 RrC884_p1 RrC17086_p1 RrC25930_p1 RrC1866_p4 RrC2536_p4 RrC1433_p3 RrC2461_p4 RrC1024_p8 RrC7993_p2 RrC13807_p2 RrC1016_p3
RrC13225_p2 RrC10727_p1 RrC3717_p5 RrC249_p3 RrC617_p5 RrC19130_p1 RrC11742_p1 RrC3124_p4 RrC18438_p1 RrC4582_p2 RrC1416_p4 RrC1660_p7 RrC440_p5 RrC838_p3 RrC5828_p2 RrC580_p7 RrC4872_p1 RrC2663_p4 RrC5677_p2 RrC10606_p2 RrC583_p2 RrC18948_p1 RrC520_p3 RrC228_p7 RrC15379_p1
RrC5168_p2 RrC6088_p1 RrC17456_p2 RrC16062_p1 RrC12117_p1 RrC18245_p1 RrC6581_p2 RrC1039_p5 RrC99_p10 RrC21193_p1 RrC3676_p2 RrC4344_p3 RrC21667_p1 RrC35594_p1 RrC1269_p5 RrC1170_p1 RrC7955_p1 RrC12248_p1 RrC763_p4 RrC28_p8 RrC12645_p2 RrC14519_p1 RrC376_p9 RrC6389_p2 RrC7152_p1
RrC466_p6 RrC12676_p1 RrC15355_p1 RrC1186_p4 RrC220_p7 RrC1484_p2 RrC7555_p2 RrC5686_p1 RrC17093_p1 RrC9753_p2 RrC3413_p3 RrC1260_p4 RrC1590_p4 RrC1895_p1 RrC12048_p1 RrC2212_p6 RrC6804_p1 RrC31818_p1 RrC9289_p1 RrC1337_p1 RrC6249_p2 RrC3028_p5 RrC6682_p2 RrC628_p1 RrC4524_p1
RrC4729_p3 RrC1849_p3 RrC1013_p9 RrC15269_p1 RrC3177_p1 RrC1485_p3 RrC26685_p2 RrC217_p3 RrC620_p2 RrC2932_p2 RrC1156_p3 RrC3036_p1 RrC4688_p1 RrC1091_p2 RrC1772_p5 RrC13_p7 RrC27421_p1 RrC4734_p1 RrC1332_p5 RrC23388_p1 RrC2259_p3 RrC4951_p1 RrC9090_p1 RrC8902_p1 RrC13766_p2
RrC974_p3 RrC5563_p1 RrC81_p7 RrC5095_p3 RrC6984_p3 RrC130_p5 RrC2028_p2 RrC3085_p1 RrC719_p9 RrC18904_p1 RrC4022_p4 RrC3712_p3 RrC413_p1 RrC3071_p5 RrC4760_p1 RrC7453_p1 RrC67_p9 RrC693_p6 RrC8372_p1 RrC10032_p1 RrC46138_p1 RrC1124_p1 RrC21753_p1 RrC2940_p2 RrC2374_p1
RrC9316_p1 RrC60_p3 RrC3712_p2 RrC15658_p1 RrC1824_p5 RrC21094_p1 RrC5421_p1 RrC2547_p1 RrC1416_p3 RrC268_p6 RrC17770_p1 RrC4895_p2 RrC13457_p1 RrC295_p2 RrC3655_p5 RrC1702_p3 RrC299_p3 RrC3395_p5 RrC3273_p2 RrC4879_p3 RrC1136_p1 RrC17240_p1 RrC7610_p2 RrC286_p2 RrC4262_p1
RrC9863_p1 RrC19241_p1 RrC7314_p1 RrC4055_p1 RrC22628_p1 RrC4075_p1 RrC1509_p1 RrC144_p12 RrC8258_p1 RrC22539_p1 RrC92_p4 RrC2763_p2 RrC10070_p1 RrC728_p3 RrC394_p11 RrC10538_p1 RrC3461_p1 RrC247_p7 RrC17302_p1 RrC73_p5 RrC8493_p2 RrC6875_p2 RrC12580_p1 RrC128_p9 RrC2983_p2
RrC12326_p1 RrC3948_p1 RrC1721_p4 RrC12169_p1 RrC4318_p3 RrC1067_p2 RrC723_p3 RrC12169_p2 RrC13210_p1 RrC335_p2 RrC9275_p2 RrC39424_p1 RrC2699_p2 RrC882_p1 RrC8803_p2 RrC21062_p1 RrC543_p2 RrC2879_p4 RrC1225_p7 RrC12532_p2 RrC6959_p1 RrC16497_p1 RrC2660_p4 RrC2637_p1 RrC6661_p2
RrC281_p2 RrC1325_p4 RrC31197_p1 RrC460_p2 RrC13883_p1 RrC13653_p2 RrC6032_p1 RrC7581_p2 RrC176_p4 RrC4964_p2 RrC676_p1 RrC550_p1 RrC1402_p1 RrC310_p10 RrC6944_p1 RrC693_p8 RrC9846_p1 RrC28822_p1 RrC29960_p1 RrC614_p2 RrC32200_p1 RrC3967_p2 RrC3917_p3 RrC19674_p1 RrC2433_p2
RrC394_p5 RrC983_p1 RrC6319_p2 RrC1165_p1 RrC19059_p2 RrC2580_p5 RrC2108_p2 RrC18877_p1 RrC3140_p3 RrC4755_p1 RrC28629_p1 RrC2883_p1 RrC3826_p2 RrC4141_p1 RrC2491_p1 RrC5424_p3 RrC7906_p1 RrC2011_p2 RrC3217_p2 RrC2246_p2 RrC10373_p2 RrC13472_p3 RrC11418_p1 RrC2144_p1 RrC3872_p1
RrC27687_p1 RrC7529_p3 RrC1279_p2 RrC285_p5 RrC246_p7 RrC13040_p1 RrC34337_p1 RrC10541_p1 RrC6490_p1 RrC2339_p5 RrC14599_p1 RrC1046_p1 RrC3655_p1 RrC23137_p1 RrC37349_p1 RrC21595_p1 RrC3476_p2 RrC3992_p1 RrC571_p2 RrC6005_p3 RrC37423_p1 RrC1401_p6 RrC342_p3 RrC5219_p3 RrC10574_p1
RrC689_p3 RrC2874_p5 RrC3020_p2 RrC14890_p2 RrC3745_p4 RrC24560_p1 RrC7726_p1 RrC14987_p2 RrC6638_p1 RrC6650_p1 RrC594_p3 RrC201_p7 RrC5036_p2 RrC8380_p1 RrC2129_p4 RrC27859_p1 RrC526_p3 RrC1113_p3 RrC2267_p3 RrC670_p3 RrC5551_p1 RrC10542_p2 RrC14419_p2 RrC1680_p4 RrC1911_p1
RrC1216_p4 RrC21168_p1 RrC3894_p1 RrC9446_p1 RrC4923_p1 RrC7752_p1 RrC3245_p4 RrC702_p1 RrC4917_p2 RrC2115_p2 RrC2480_p4 RrC874_p1 RrC2608_p1 RrC20_p12 RrC30772_p1 RrC752_p5 RrC23785_p1 RrC14087_p1 RrC5178_p2 RrC3389_p3 RrC11327_p1 RrC1198_p5 RrC4693_p2 RrC17967_p1 RrC19640_p1
RrC5830_p2 RrC732_p3 RrC3032_p2 RrC9541_p1 RrC829_p5 RrC8701_p1 RrC5262_p1 RrC9996_p1 RrC189_p2 RrC160_p2 RrC14549_p2 RrC3935_p2 RrC16189_p1 RrC21364_p1 RrC14701_p1 RrC580_p1 RrC11165_p1 RrC41265_p1 RrC2593_p2 RrC590_p6 RrC2089_p2 RrC10754_p1 RrC19649_p1 RrC10585_p1 RrC172_p9
RrC29852_p1 RrC656_p3 RrC11452_p2 RrC9573_p1 RrC1951_p2 RrC6832_p2 RrC3758_p2 RrC10723_p1 RrC26513_p1 RrC10190_p1 RrC1230_p5 RrC112_p6 RrC6811_p1 RrC4153_p2 RrC1377_p4 RrC23504_p1 RrC21736_p1 RrC9477_p2 RrC9720_p1 RrC3061_p6 RrC1197_p5 RrC481_p3 RrC1382_p3 RrC11401_p1 RrC388_p4
RrC6576_p3 RrC7404_p2 RrC1470_p3 RrC346_p8 RrC8198_p2 RrC1076_p3 RrC807_p7 RrC4247_p4 RrC506_p1 RrC147_p11 RrC3897_p3 RrC680_p8 RrC10356_p2 RrC7164_p1 RrC10317_p3 RrC14693_p2 RrC4193_p1 RrC499_p1 RrC2272_p2 RrC4274_p3 RrC4239_p1 RrC615_p2 RrC15787_p1 RrC14634_p1 RrC8283_p1
RrC2729_p3 RrC7229_p1 RrC14779_p2 RrC22817_p1 RrC2856_p2 RrC7844_p1 RrC11409_p2 RrC823_p8 RrC1819_p5 RrC7026_p2 RrC1229_p3 RrC2756_p2 RrC7413_p2 RrC10401_p1 RrC5310_p1 RrC2139_p1 RrC6968_p2 RrC672_p4 RrC2575_p2 RrC52_p7 RrC9240_p1 RrC3272_p1 RrC9008_p1 RrC536_p3 RrC2284_p2
RrC632_p4 RrC31219_p1 RrC8543_p1 RrC11784_p1 RrC58490_p1 RrC13203_p1 RrC13379_p1 RrC8947_p2 RrC4914_p1 RrC1504_p5 RrC5177_p3 RrC43718_p1 RrC13532_p1 RrC2610_p1 RrC1841_p3 RrC952_p5 RrC23393_p1 RrC2461_p1 RrC25496_p1 RrC5634_p3 RrC3591_p3 RrC27_p3 RrC11412_p1 RrC3262_p2 RrC1011_p1
RrC394_p7 RrC17461_p1 RrC17470_p1 RrC10824_p1 RrC6826_p3 RrC3597_p3 RrC7673_p2 RrC3395_p4 RrC1462_p2 RrC55_p16 RrC1153_p5 RrC1724_p3 RrC6169_p1 RrC19069_p1 RrC11220_p1 RrC5651_p1 RrC2522_p1 RrC1648_p1 RrC4845_p1 RrC19078_p1 RrC3564_p2 RrC4860_p1 RrC4331_p3 RrC2310_p3 RrC6068_p2
RrC17294_p1 RrC19732_p1 RrC7643_p2 RrC13915_p1 RrC1163_p5 RrC1072_p5 RrC6258_p1 RrC1100_p4 RrC7978_p2 RrC196_p10 RrC490_p5 RrC55_p3 RrC2156_p2 RrC3103_p2 RrC515_p1 RrC8464_p1 RrC312_p4 RrC5393_p2 RrC8642_p1 RrC13544_p1 RrC8579_p1 RrC11477_p1 RrC427_p2 RrC63_p2 RrC10706_p1
RrC163_p6 RrC1711_p4 RrC1365_p5 RrC1132_p3 RrC6370_p1 RrC158_p4 RrC1913_p4 RrC6863_p4 RrC1026_p4 RrC2790_p2 RrC907_p5 RrC32435_p1 RrC1444_p2 RrC5260_p2 RrC424_p5 RrC1596_p5 RrC14_p10 RrC1000_p1 RrC12960_p1 RrC358_p1 RrC2604_p1 RrC864_p3 RrC5569_p2 RrC7897_p2 RrC4855_p3
RrC1919_p1 RrC110_p15 RrC13027_p1 RrC378_p4 RrC635_p5 RrC24601_p1 RrC3765_p2 RrC6186_p2 RrC6576_p1 RrC9528_p2 RrC9532_p1 RrC281_p3 RrC3821_p1 RrC87_p8 RrC15944_p1 RrC4858_p1 RrC11340_p1 RrC12794_p1 RrC3195_p2 RrC10324_p1 RrC395_p4 RrC3921_p1 RrC3129_p3 RrC1334_p2 RrC837_p1
RrC1534_p2 RrC3644_p2 RrC22973_p1 RrC2335_p2 RrC13331_p2 RrC430_p10 RrC9582_p1 RrC1234_p3 RrC1657_p3 RrC27273_p1 RrC1612_p1 RrC17719_p2 RrC1544_p3 RrC1994_p1 RrC645_p7 RrC2013_p1 RrC8512_p1 RrC530_p1 RrC16143_p1 RrC265_p8 RrC17689_p1 RrC478_p8 RrC2843_p1 RrC3505_p5 RrC17177_p1
RrC9906_p2 RrC283_p8 RrC919_p2 RrC464_p5 RrC1463_p1 RrC958_p1 RrC6097_p1 RrC8152_p1 RrC8746_p1 RrC42878_p1 RrC9847_p5 RrC46182_p1 RrC5716_p1 RrC54_p13 RrC4483_p4 RrC2273_p1 RrC8724_p1 RrC3345_p1 RrC372_p6 RrC5_p5 RrC18327_p1 RrC7994_p1 RrC321_p1 RrC6782_p1 RrC23335_p1
RrC50978_p1 RrC2500_p4 RrC1327_p4 RrC5947_p2 RrC23_p8 RrC10410_p1 RrC19135_p1 RrC1351_p1 RrC7126_p2 RrC17313_p1 RrC6680_p1 RrC467_p4 RrC21274_p1 RrC12107_p1 RrC31921_p1 RrC3536_p1 RrC6615_p2 RrC144_p11 RrC3669_p2 RrC1461_p2 RrC2923_p3 RrC2439_p2 RrC163_p4 RrC11485_p2 RrC1282_p10
RrC15738_p1 RrC3229_p4 RrC16925_p1 RrC2694_p1 RrC4976_p1 RrC7107_p1 RrC27785_p1 RrC4083_p4 RrC1217_p2 RrC6193_p1 RrC1958_p1 RrC418_p8 RrC198_p6 RrC5053_p1 RrC359_p2 RrC1179_p6 RrC489_p4 RrC979_p1 RrC7779_p3 RrC12202_p2 RrC434_p2 RrC9862_p2 RrC1014_p1 RrC4847_p1 RrC14090_p2
RrC365_p7 RrC45076_p1 RrC20302_p1 RrC6636_p1 RrC127_p5 RrC909_p5 RrC4624_p1 RrC16425_p3 RrC18869_p1 RrC938_p3 RrC2798_p2 RrC4562_p1 RrC70_p4 RrC8845_p1 RrC147_p3 RrC8254_p1 RrC46_p7 RrC81_p6 RrC3776_p1 RrC6604_p2 RrC18560_p1 RrC243_p5 RrC2196_p2 RrC19227_p1 RrC7516_p1
RrC1295_p2 RrC1013_p7 RrC3638_p1 RrC13568_p1 RrC13008_p1 RrC1136_p10 RrC6694_p2 RrC2886_p3 RrC7451_p1 RrC3859_p3 RrC2502_p3 RrC241_p8 RrC3639_p4 RrC4463_p3 RrC1755_p2 RrC1679_p1 RrC1849_p1 RrC619_p4 RrC11708_p1 RrC740_p8 RrC3352_p1 RrC28365_p1 RrC2263_p1 RrC1213_p4 RrC8903_p1
RrC20301_p1 RrC13775_p1 RrC1358_p1 RrC5062_p3 RrC6421_p1 RrC2887_p3 RrC5710_p3 RrC2406_p3 RrC2552_p1 RrC21801_p1 RrC15158_p1 RrC1921_p2 RrC5224_p2 RrC545_p4 RrC5877_p1 RrC2654_p1 RrC107_p4 RrC6586_p1 RrC19783_p1 RrC14470_p1 RrC14176_p2 RrC1793_p1 RrC1771_p1 RrC12017_p1 RrC2462_p3
RrC9115_p1 RrC5132_p4 RrC6167_p1 RrC13633_p1 RrC204_p2 RrC1949_p4 RrC13746_p1 RrC10214_p2 RrC9295_p1 RrC103_p3 RrC206_p10 RrC23234_p1 RrC4904_p3 RrC670_p4 RrC6820_p2 RrC4061_p5 RrC16701_p1 RrC13606_p1 RrC6598_p3 RrC5704_p1 RrC724_p6 RrC22842_p1 RrC10311_p1 RrC822_p2 RrC11797_p1
RrC24686_p1 RrC97_p5 RrC2440_p1 RrC16_p15 RrC2480_p3 RrC2551_p3 RrC9125_p1 RrC1230_p3 RrC29639_p1 RrC1509_p3 RrC2198_p1 RrC819_p3 RrC6721_p1 RrC2253_p2 RrC19808_p1 RrC3220_p1 RrC14109_p2 RrC2342_p1 RrC14452_p2 RrC2522_p5 RrC15064_p1 RrC1338_p3 RrC8734_p1 RrC3326_p2 RrC578_p3
RrC655_p5 RrC8126_p1 RrC6140_p1 RrC497_p4 RrC4232_p2 RrC9865_p3 RrC336_p7 RrC30427_p1 RrC1543_p1 RrC1459_p2 RrC7201_p1 RrC359_p10 RrC4642_p1 RrC6043_p1 RrC2161_p3 RrC18663_p1 RrC24764_p1 RrC1114_p2 RrC7129_p1 RrC10922_p1 RrC727_p5 RrC55269_p1 RrC17572_p1 RrC364_p1 RrC780_p4
RrC65_p12 RrC1947_p2 RrC88_p3 RrC534_p6 RrC187_p7 RrC1373_p2 RrC1146_p3 RrC6206_p1 RrC2334_p2 RrC21583_p1 RrC150_p6 RrC18444_p1 RrC279_p6 RrC23151_p1 RrC3395_p3 RrC2473_p3 RrC24335_p1 RrC1382_p5 RrC4886_p2 RrC7425_p2 RrC10400_p1 RrC1374_p5 RrC3750_p2 RrC376_p7 RrC8498_p2
RrC11562_p2 RrC15292_p1 RrC568_p4 RrC6678_p1 RrC11040_p2 RrC7533_p2 RrC199_p9 RrC9560_p4 RrC3150_p2 RrC1133_p2 RrC11881_p1 RrC15854_p1 RrC7996_p1 RrC2195_p1 RrC1719_p7 RrC2202_p4 RrC15621_p2 RrC3253_p3 RrC9235_p2 RrC639_p4 RrC602_p7 RrC97_p3 RrC3247_p1 RrC5225_p2 RrC198_p5
RrC3359_p2 RrC1490_p4 RrC1993_p1 RrC2275_p1 RrC18411_p1 RrC5590_p4 RrC5740_p2 RrC11311_p2 RrC35235_p1 RrC812_p7 RrC1084_p6 RrC1254_p3 RrC6577_p2 RrC2386_p2 RrC4646_p2 RrC10459_p1 RrC16516_p1 RrC1776_p4 RrC17902_p1 RrC4256_p1 RrC19653_p1 RrC12304_p1 RrC1868_p3 RrC4380_p1 RrC1776_p3
RrC13327_p1 RrC18032_p1 RrC114_p3 RrC6658_p1 RrC9563_p1 RrC5167_p3 RrC3440_p3 RrC10372_p1 RrC1894_p5 RrC16034_p1 RrC5988_p2 RrC9816_p1 RrC329_p1 RrC16908_p2 RrC22503_p1 RrC12307_p1 RrC9528_p1 RrC12022_p1 RrC26519_p1 RrC361_p4 RrC3979_p2 RrC197_p8 RrC4666_p2 RrC395_p5 RrC30805_p1
RrC241_p6 RrC825_p3 RrC2400_p1 RrC2848_p3 RrC457_p8 RrC2043_p1 RrC14882_p3 RrC28415_p1 RrC10141_p2 RrC431_p5 RrC4231_p1 RrC13206_p2 RrC6217_p2 RrC5361_p1 RrC7630_p1 RrC15532_p1 RrC241_p7 RrC621_p1 RrC8010_p2 RrC451_p5 RrC823_p6 RrC315_p3 RrC694_p3 RrC43_p13 RrC13958_p1
RrC703_p1 RrC23208_p1 RrC13879_p2 RrC1203_p2 RrC6024_p1 RrC7096_p1 RrC3847_p3 RrC1409_p1 RrC6316_p1 RrC196_p8 RrC6739_p1 RrC975_p2 RrC23122_p1 RrC978_p4 RrC3124_p2 RrC10010_p1 RrC8911_p2 RrC2569_p2 RrC2245_p1 RrC1059_p4 RrC217_p9 RrC17363_p1 RrC1151_p2 RrC27_p8 RrC4619_p2

Regulon: RrC48_p16 targets
